Glutathione biosynthesis in Antarctobacter heliothermus

Class: Sulfur metabolism. Proteins placed by automatic annotation (unreviewed entries).

Sub-pathway: glutathione from L-cysteine and L-glutamate
Step 2 of 2: glutathione synthase (EC 6.3.2.3). Genes: gshB (ANTHELSMS3_01616, A0A222E2W5)
  gamma-L-glutamyl-L-cysteine + glycine + ATP = glutathione + ADP + phosphate + H(+) [RHEA:13557]
